Organism: Oryza sativa japonica Nipponbare
Source: RiceCyc 3.0 (computationally predicted pathway/genome database)

Reactions in order:
1. pimeloyl-CoA + L-alanine => CO2 + coenzyme A + 7-keto-8-aminopelargonate (EC 2.3.1.47)
   enzyme: 8-amino-7-oxononanoate synthase, encoded by LOC_Os11g31640.1 (LOC_OS11G31640.1), LOC_Os10g11200.1 (LOC_OS10G11200.1), LOC_Os04g43650.1 (LOC_OS04G43650.1), LOC_Os03g14800.1 (LOC_OS03G14800.1), LOC_Os02g56300.1 (LOC_OS02G56300.1), LOC_Os01g70380.1 (LOC_OS01G70380.1), LOC_Os01g70370.1 (LOC_OS01G70370.1), LOC_Os01g70360.1 (LOC_OS01G70360.1)
2. S-adenosyl-L-methionine + 7-keto-8-aminopelargonate => S-adenosyl-4-methylthio-2-oxobutanoate + 7,8-diaminopelargonate (EC 2.6.1.62)
   enzyme: adenosylmethionine-8-amino-7-oxononanoate transaminase, encoded by LOC_Os08g14770.1 (LOC_OS08G14770.1), LOC_Os08g10510.1 (LOC_OS08G10510.1), LOC_Os05g39770.1 (LOC_OS05G39770.1), LOC_Os03g44150.1 (LOC_OS03G44150.1), LOC_Os03g21960.1 (LOC_OS03G21960.1)
3. CO2 + 7,8-diaminopelargonate + ATP => dethiobiotin + phosphate + ADP (EC 6.3.3.3)
   no enzyme is linked to this step in the database
4. dethiobiotin + 2 S-adenosyl-L-methionine + sulfur donor => biotin + 2 5'-deoxyadenosine + 2 L-methionine (EC 2.8.1.6)
   enzyme: biotin synthase, encoded by LOC_Os08g42730.1 (LOC_OS08G42730.1)

Genes (14): LOC_Os11g31640.1, LOC_Os10g11200.1, LOC_Os04g43650.1, LOC_Os03g14800.1, LOC_Os02g56300.1, LOC_Os01g70380.1, LOC_Os01g70370.1, LOC_Os01g70360.1, LOC_Os08g14770.1, LOC_Os08g10510.1, LOC_Os05g39770.1, LOC_Os03g44150.1, LOC_Os03g21960.1, LOC_Os08g42730.1

Pathway name: biotin biosynthesis I

Identifier: BIOTIN-SYNTHESIS-PWY
Pathway class: Biotin
Expected taxonomic range: Bacteria
Evidence: computational
